One subsystem of EMBL GEMs Desulfotomaculum arcticum DSM 17038, a genome-scale metabolic model of Desulfotomaculum arcticum DSM 17038: 15 reactions and 9 genes.
The model file names no subsystems; reactions are grouped by the subsystem or pathway that their identifiers have in BiGG, VMH, KEGG or MetaCyc, so a group may be only a fragment of its pathway.

- Acetyl-CoA + L-Homoserine <-> CoA + O Acetyl L homoserine in the cytosol. Homoserine O trans acetylase (EC 2.3.1.31), encoded by WP_092474065.1.
- Hydrogen sulfide + O Acetyl L homoserine -> Acetate + H+ + L-Homocysteine in the cytosol. O acetylhomoserine  thiol  lyase (EC 2.5.1.49), encoded by WP_092472423.1.
- S-Adenosyl-L-homocysteine + H2O <-> Adenosine + L-Homocysteine in the cytosol. Adenosylhomocysteinase (EC 3.3.1.1), encoded by WP_092470333.1.
- L-Homocysteine + L-Serine -> L-Cystathionine + H2O in the cytosol. Cystathionine beta synthase (EC 4.2.1.22), encoded by WP_092470747.1.
- L-Cystathionine + H2O -> 2-Oxobutanoate + L-Cysteine + Ammonium in the cytosol. Cystathionine g lyase (EC 4.4.1.1), encoded by WP_092472107.1 or WP_092472423.1.
- L-Cysteine + O Acetyl L homoserine -> Acetate + L-Cystathionine + H+ in the cytosol. Metb1 (EC 2.5.1.48), encoded by WP_092472423.1.
- L-Cystathionine + H2O -> L-Homocysteine + Ammonium + Pyruvate in the cytosol. Cystathionine b-lyase (EC 4.4.1.8), encoded by WP_092469852.1 or WP_092472423.1.
- L-Cysteine + O-Succinyl-L-homoserine -> L-Cystathionine + H+ + Succinate in the cytosol. O-succinylhomoserine lyase (L-cysteine) (EC 2.5.1.48), encoded by WP_092472107.1 or WP_092472423.1.
- L-Homoserine + Succinyl-CoA -> CoA + O-Succinyl-L-homoserine in the cytosol. Homoserine O-succinyltransferase (EC 2.3.1.46), no gene assigned.
- Hydrogen sulfide + O-Succinyl-L-homoserine -> H+ + L-Homocysteine + Succinate in the cytosol. O-succinylhomoserine lyase (H2S) (EC 2.5.1.48), encoded by WP_092472107.1 or WP_092472423.1.
- H2O + O-Succinyl-L-homoserine -> 2-Oxobutanoate + H+ + Ammonium + Succinate in the cytosol. O succinylhomoserine lyase  elimination   reversible (EC 4.2.99.9), encoded by WP_092472107.1 or WP_092472423.1.
- ATP + H2O + L-Methionine -> S-Adenosyl-L-methionine + Phosphate + Diphosphate in the cytosol. Methionine adenosyltransferase (EC 2.5.1.6), encoded by WP_092471360.1.
- S-Adenosyl-L-methionine + Cytosine <-> S-Adenosyl-L-homocysteine + H+ + 5-Methylcytosine in the cytosol. Cytosine 5 methyltransferase (EC 2.1.1.37), encoded by WP_092476034.1.
- S-Adenosyl-L-homocysteine + H2O -> Adenine + S-Ribosyl-L-homocysteine in the cytosol. S-adenosylhomocysteine nucleosidase (EC 3.2.2.9), encoded by WP_092472720.1.
- H2O + L-Methionine -> 2-Oxobutanoate + Ammonium + Methanethiol in the cytosol. Methionine g lyase (EC 4.4.1.11), encoded by WP_092472423.1.

Subsystem: Methionine Metabolism